Tetrahydrofolate interconversion in Thioclava indica

Class: One-carbon metabolism. Proteins placed by automatic annotation (unreviewed entries).

Member: glycine hydroxymethyltransferase (EC 2.1.2.1); D-alanine 2-hydroxymethyltransferase (EC 2.1.2.7). Genes: glyA (DT23_11495, A0A074JZE3)
  (6R)-5,10-methylene-5,6,7,8-tetrahydrofolate + glycine + H2O = (6S)-5,6,7,8-tetrahydrofolate + L-serine [RHEA:15481]
  (6R)-5,10-methylene-5,6,7,8-tetrahydrofolate + D-alanine + H2O = 2-methylserine + (6S)-5,6,7,8-tetrahydrofolate [RHEA:10064]
Member: methylenetetrahydrofolate reductase (NADH) (EC 1.5.1.54); methylenetetrahydrofolate reductase [NAD(P)H] (EC 1.5.1.20). Genes: metF (DT23_07695, A0A074J6U3)
  (6S)-5-methyl-5,6,7,8-tetrahydrofolate + NAD(+) = (6R)-5,10-methylene-5,6,7,8-tetrahydrofolate + NADH + H(+) [RHEA:19821]
Member: formate--tetrahydrofolate ligase (EC 6.3.4.3). Genes: fhs (DT23_17255, A0A074JM93)
  (6S)-5,6,7,8-tetrahydrofolate + formate + ATP = (6R)-10-formyltetrahydrofolate + ADP + phosphate [RHEA:20221]
Member: methenyltetrahydrofolate cyclohydrolase (EC 3.5.4.9); methylenetetrahydrofolate dehydrogenase (NADP(+)) (EC 1.5.1.5). Genes: folD (DT23_17265, A0A074K642)
  (6R)-5,10-methenyltetrahydrofolate + H2O = (6R)-10-formyltetrahydrofolate + H(+) [RHEA:23700]
  (6R)-5,10-methylene-5,6,7,8-tetrahydrofolate + NADP(+) = (6R)-5,10-methenyltetrahydrofolate + NADPH [RHEA:22812]
